L-phenylalanine biosynthesis in Cordyceps javanica

Class: Amino-acid biosynthesis. Proteins placed by automatic annotation (unreviewed entries).

Sub-pathway: phenylpyruvate from prephenate
Step 1 of 1: prephenate dehydratase (EC 4.2.1.51). Genes: IF1G_09875 (A0A545UPI2)
  prephenate + H(+) = 3-phenylpyruvate + CO2 + H2O [RHEA:21648]
